Isopentenyl diphosphate biosynthesis via DXP pathway in Kineobactrum salinum

Class: Isoprenoid biosynthesis. Proteins placed by automatic annotation (unreviewed entries).

Sub-pathway: isopentenyl diphosphate from 1-deoxy-D-xylulose 5-phosphate
Step 1 of 6: 1-deoxy-D-xylulose-5-phosphate reductoisomerase (EC 1.1.1.267). Genes: dxr (G3T16_16110, A0A6C0U3F1)
  2-C-methyl-D-erythritol 4-phosphate + NADP(+) = 1-deoxy-D-xylulose 5-phosphate + NADPH + H(+) [RHEA:13717]
Step 2 of 6: 2-C-methyl-D-erythritol 4-phosphate cytidylyltransferase (EC 2.7.7.60). Genes: ispD (G3T16_01195, A0A6C0TXV5)
  2-C-methyl-D-erythritol 4-phosphate + CTP + H(+) = 4-CDP-2-C-methyl-D-erythritol + diphosphate [RHEA:13429]
Step 4 of 6: 2-C-methyl-D-erythritol 2,4-cyclodiphosphate synthase (EC 4.6.1.12). Genes: ispF (G3T16_01190, A0A6C0TX67)
  4-CDP-2-C-methyl-D-erythritol 2-phosphate = 2-C-methyl-D-erythritol 2,4-cyclic diphosphate + CMP [RHEA:23864]
Step 6 of 6: 4-hydroxy-3-methylbut-2-enyl diphosphate reductase (EC 1.17.7.4). Genes: ispH (G3T16_13975, A0A6C0U5Y2)
  isopentenyl diphosphate + 2 oxidized [2Fe-2S]-[ferredoxin] + H2O = (2E)-4-hydroxy-3-methylbut-2-enyl diphosphate + 2 reduced [2Fe-2S]-[ferredoxin] + 2 H(+) [RHEA:24488]
  dimethylallyl diphosphate + 2 oxidized [2Fe-2S]-[ferredoxin] + H2O = (2E)-4-hydroxy-3-methylbut-2-enyl diphosphate + 2 reduced [2Fe-2S]-[ferredoxin] + 2 H(+) [RHEA:24825]
